Cytoskeleton organisation > microfilament network > actin polymerisation > SCAR/WAVE ARP2/3-activating complex
Fragaria vesca, MapMan bin assignment (PLAZA 5.0)

Identifier: 20.2.2.2
Parent bin: Cytoskeleton organisation > microfilament network > actin polymerisation
Child terms with annotated genes: Cytoskeleton organisation > microfilament network > actin polymerisation > SCAR/WAVE ARP2/3-activating complex > component PIROGI (1); Cytoskeleton organisation > microfilament network > actin polymerisation > SCAR/WAVE ARP2/3-activating complex > component NAP1 (1); Cytoskeleton organisation > microfilament network > actin polymerisation > SCAR/WAVE ARP2/3-activating complex > component BRK1 (1); Cytoskeleton organisation > microfilament network > actin polymerisation > SCAR/WAVE ARP2/3-activating complex > component SCAR (7); Cytoskeleton organisation > microfilament network > actin polymerisation > SCAR/WAVE ARP2/3-activating complex > component ABIL (4)

Cytoskeleton organisation > microfilament network > actin polymerisation > SCAR/WAVE ARP2/3-activating complex > component PIROGI (1):
- FvH4_6g01330

Cytoskeleton organisation > microfilament network > actin polymerisation > SCAR/WAVE ARP2/3-activating complex > component NAP1 (1):
FvH4_3g12410

Cytoskeleton organisation > microfilament network > actin polymerisation > SCAR/WAVE ARP2/3-activating complex > component BRK1 (1):
- FvH4_1g19040

Cytoskeleton organisation > microfilament network > actin polymerisation > SCAR/WAVE ARP2/3-activating complex > component SCAR (7):
FvH4_2g37030 FvH4_3g07780 FvH4_3g27410 FvH4_3g27480 FvH4_4g18160 FvH4_5g31200 FvH4_6g10280

Cytoskeleton organisation > microfilament network > actin polymerisation > SCAR/WAVE ARP2/3-activating complex > component ABIL (4):
FvH4_7g15590, FvH4_7g31960, FvH4_1g04380, FvH4_5g11640
